Organism: Gossypium hirsutum
Source: MapMan bin assignment (PLAZA 5.0)

Genes assigned to this bin (10):
Gohir.A01G196300, Gohir.D06G009500, Gohir.D13G046700, Gohir.A06G012100, Gohir.A09G124200, Gohir.A08G013550, Gohir.D01G186600, Gohir.D09G121000, Gohir.A13G048300, Gohir.D08G024000

MapMan bin: Lipid metabolism > glycerolipid biosynthesis > phosphatidate > endoplasmic reticulum phosphatidate biosynthesis > lysophosphatidate acyltransferase (LPAT)
Identifier: 5.2.1.2.4
Parent bin: Lipid metabolism > glycerolipid biosynthesis > phosphatidate > endoplasmic reticulum phosphatidate biosynthesis
